DUMP biosynthesis in Cellulosimicrobium cellulans F16

Class: Pyrimidine metabolism. Proteins placed by automatic annotation (unreviewed entries).

Sub-pathway: dUMP from dCTP
Step 1 of 1: dCTP deaminase (dUMP-forming) (EC 3.5.4.30). Genes: dcd (M768_02365, A0A0M0FBG4)
  dCTP + 2 H2O = dUMP + NH4(+) + diphosphate [RHEA:19205]

Sub-pathway: dUMP from dCTP (dUTP route)
Step 2 of 2: dUTP diphosphatase (EC 3.6.1.23). Genes: dut (M768_20620, A0A0M0F6A5)
  dUTP + H2O = dUMP + diphosphate + H(+) [RHEA:10248]
